indole-3-acetate biosynthesis II

Organism: Zea mays CML277
Source: MaizeGDB_E2P2_CML277 E2P2 pathway table (computationally predicted pathway/genome database)
The source copy stores no step order; order and directions below are inferred from shared metabolites.

Identifier: PWY-581
Synonyms: auxin biosynthesis; indole-3-acetic acid biosynthesis; IAA de novo synthesis; IAA biosynthesis II
Pathway class: Auxin Biosynthesis
Linked pathways: (1S,2R)-1-C-(indol-3-yl)glycerol 3-phosphate -> L-tryptophan biosynthesis
Evidence in the reference record: experimental
References: PMID 18394997, 18394996, 11209081, 11069706, 8234297

Summary (from the reference record of this pathway):
The phytohormone family of auxins regulates many plant biological processes including cell division, elongation, differentiation, root initiation, tropic responses, flowering, fruit ripening, and senescence [PMID 15749753]. Indole-3-acetic acid (IAA) is the most abundant natural plant auxin. Several tryptophan-dependent pathways have been proposed for the biosynthesis of IAA in plants over the years. While it is now believed that the main pathway consists of only two steps (see indole-3-acetate biosynthesis I), this diagram describes the various other proposals and observations. In addition, acumulation of IAA in Arabidopsis mutants which have tryptophan synthesis blocked at different steps suggests that IAA can be synthesized by a tryptophan independent route. Indole-3-glycerol phosphate is the branching point of the tryptophan independent route [PMID 8234297, 11069706]. IAA can be conjugated to a number of amino acids and other functional groups (see superpathway of indole-3-acetate conjugate biosynthesis). In some cases, these conjugates can be cleaved to release free IAA as well (see indole-3-acetate activation I and indole-3-acetate activation II). Some bacterial plant pathogens, such as Agrobacteria, which carry IAA biosynthesis enzymes on the Ti-plasmid, also produce IAA in a different pathway. One such pathway includes the connversion of tryptophan to indoleacetamide (IAM) and then to IAA through the activity of an IAM hydrolase (see indole-3-acetate biosynthesis III (bacteria) and indole-3-acetate biosynthesis IV (bacteria)). Although the full bacterial pathway is not present in plants, IAM and IAM hydrolase activity have been detected in Arabidopsis thaliana and a number of other plant species, including rice, wheat, and pea (see references in [PMID 17555521].

Reactions in order:
1. L-tryptophan + 2-oxoglutarate <=> (indol-3-yl)pyruvate + L-glutamate (EC 2.6.1.27; TRYPTOPHAN-AMINOTRANSFERASE-RXN)
   enzyme: tryptophan transaminase, encoded by Zm00024ab124200, Zm00024ab124730, Zm00024ab139950, Zm00024ab287160, Zm00024ab288770, Zm00024ab343670, Zm00024ab343990
2. (indol-3-yl)pyruvate + NADPH + dioxygen + H+ => (indol-3-yl)acetate + CO2 + NADP+ + H2O (EC 1.14.13.168; RXNDQC-2)
   enzyme: indole-3-pyruvate monooxygenase, encoded by Zm00024ab004970, Zm00024ab030850, Zm00024ab031610, Zm00024ab090820, Zm00024ab098340, Zm00024ab099660, Zm00024ab099670, Zm00024ab121360, Zm00024ab137710, Zm00024ab161300, Zm00024ab171540, Zm00024ab269520, Zm00024ab312100, Zm00024ab339900, Zm00024ab347150, Zm00024ab369890, Zm00024ab404650, Zm00024ab418610, Zm00024ab429380
3. (E)-indol-3-ylacetaldoxime => (indole-3-yl)acetonitrile + H2O (EC 4.8.1.3; RXN-19838)
   enzyme: indoleacetaldoxime dehydratase, encoded by Zm00024ab280500
4. (indole-3-yl)acetonitrile + 2 H2O => (indol-3-yl)acetate + ammonium (EC 3.5.5.1; RXN-1404)
   enzyme: nitrilase, encoded by Zm00024ab188750, Zm00024ab252250, Zm00024ab418740
5. (indol-3-yl)acetamide + H2O => (indol-3-yl)acetate + ammonium (EC 3.5.1.4; RXNN-404)
   enzyme: amidase, encoded by Zm00024ab055470, Zm00024ab111240, Zm00024ab220150, Zm00024ab259370

Genes (34): Zm00024ab124200, Zm00024ab124730, Zm00024ab139950, Zm00024ab287160, Zm00024ab288770, Zm00024ab343670, Zm00024ab343990, Zm00024ab004970, Zm00024ab030850, Zm00024ab031610, Zm00024ab090820, Zm00024ab098340, Zm00024ab099660, Zm00024ab099670, Zm00024ab121360, Zm00024ab137710, Zm00024ab161300, Zm00024ab171540, Zm00024ab269520, Zm00024ab312100, Zm00024ab339900, Zm00024ab347150, Zm00024ab369890, Zm00024ab404650, Zm00024ab418610, Zm00024ab429380, Zm00024ab280500, Zm00024ab188750, Zm00024ab252250, Zm00024ab418740, Zm00024ab055470, Zm00024ab111240, Zm00024ab220150, Zm00024ab259370
